One subsystem of AGORA2 Parabacteroides distasonis ERR1022462, a genome-scale metabolic model of Parabacteroides distasonis ERR1022462, version 2.01: 4 reactions and 6 genes.
Reactions are grouped by the subsystem they have in other AGORA2 strains.

- H+ + Oxaloacetate -> CO2 + Pyruvate in the cytoplasm. Oxaloacetate Decarboxylase (EC 1.1.1.38, 1.1.1.40, 4.1.1.-, 4.1.1.3), encoded by ERR1022462.contigs.RAST.CDS.278 or ERR1022462.contigs.RAST.CDS.1090 or ERR1022462.contigs.RAST.CDS.277 or ERR1022462.contigs.RAST.CDS.276. KEGG R00219; MetaNetX MNXR102097.
- ATP + D-glycerate -> 3-Phospho-D-glycerate + ADP + H+ in the cytoplasm. ATP:(R)-Glycerate 3-Phosphotransferase Ec:2.7.1.31, encoded by ERR1022462.contigs.RAST.CDS.3361. MetaNetX MNXR2756.
- Isocitrate + NADP+ <-> oxalatosuccinate(3-) + H+ + NADPH in the cytoplasm. Isocitrate:NADP+ Oxidoreductase (Decarboxylating) Ec:1.1.1.42, encoded by ERR1022462.contigs.RAST.CDS.3928. KEGG R01899; MetaNetX MNXR105340.
- oxalatosuccinate(3-) + H+ -> 2-Oxoglutarate + CO2 in the cytoplasm. Oxalosuccinate:NADP+ Oxidoreductase (Decarboxylating) Ec:1.1.1.42, encoded by ERR1022462.contigs.RAST.CDS.3928. KEGG R00268; MetaNetX MNXR105305.

Genes: ERR1022462.contigs.RAST.CDS.278, ERR1022462.contigs.RAST.CDS.1090, ERR1022462.contigs.RAST.CDS.277, ERR1022462.contigs.RAST.CDS.276, ERR1022462.contigs.RAST.CDS.3928, ERR1022462.contigs.RAST.CDS.3361

Subsystem: Unassigned